Pathway: Bacterial secretion system - Alicyclobacillus dauci
KEGG pathway adau03070
Organism: Alicyclobacillus dauci (Prokaryotes > Bacteria > Bacilli > Alicyclobacillus)
Derived from the reference map by orthology, which does not show that the pathway is active here.
Class: Environmental Information Processing > Membrane transport

Genes:
NZD86_11105: type II secretion system F family protein [K02455]
NZD86_11100: ATPase, T2SS/T4P/T4SS family [K02454; EC 7.4.2.8]
secD (NZD86_08125): protein translocase subunit SecD [K12257]
secG (NZD86_19485): preprotein translocase subunit SecG [K03075]
secY (NZD86_02395): preprotein translocase subunit SecY [K03076]
secA (NZD86_04150): preprotein translocase subunit SecA [K03070; EC 7.4.2.8]
ftsY (NZD86_14340): signal recognition particle-docking protein FtsY [K03110]
ffh (NZD86_14330): signal recognition particle protein [K03106; EC 3.6.5.4]
